EMBL GEMs Erythrobacter luteus KA37: Vitamins and Cofactor Biosynthesis
Organism: Erythrobacter luteus KA37
6 reactions and 4 genes.
The model file names no subsystems; reactions are grouped by the subsystem or pathway that their identifiers have in BiGG, VMH, KEGG or MetaCyc, so a group may be only a fragment of its pathway.

- CoA + H2O → 2 H+ + Pantetheine 4'-phosphate + Adenosine 3',5'-bisphosphate in the cytosol. Acyl Carrier Protein Synthase (EC 3.6.1.-), encoded by WP_047002600.1.
- 2 S-Adenosyl-L-methionine + Coproporphyrinogen III + 2 NADPH + 2 Ferredoxin (oxidized form 4:2) → 2 CO2 + 2 5'-Deoxyadenosine + 2 H+ + 2 L-Methionine + 2 NADP+ + Protoporphyrinogen IX + 2 Ferredoxin (reduced form 4:2) in the cytosol. Oxygen Independent coproporphyrinogen-III oxidase, encoded by WP_047002932.1.
- 4-Amino-5-hydroxymethyl-2-methylpyrimidine + CTP → 4-Amino-2-methyl-5-phosphomethylpyrimidine + CDP + H+ in the cytosol. Hydroxymethylpyrimidine kinase (CTP), encoded by WP_047003630.1.
- 4-Amino-5-hydroxymethyl-2-methylpyrimidine + UTP → 4-Amino-2-methyl-5-phosphomethylpyrimidine + H+ + UDP in the cytosol. Hydroxymethylpyrimidine kinase (UTP), encoded by WP_047003630.1.
- 4-Amino-5-hydroxymethyl-2-methylpyrimidine + GTP → 4-Amino-2-methyl-5-phosphomethylpyrimidine + GDP + H+ in the cytosol. Hydroxymethylpyrimidine kinase (GTP), encoded by WP_047003630.1.
- D-4'-Phosphopantothenate + CTP + L-Cysteine → N-((R)-4-Phosphopantothenoyl)-L-cysteine + CDP + H+ + Phosphate in the cytosol. Phosphopantothenate-cysteine ligase (EC 6.3.2.5), encoded by WP_047003670.1.

Genes: WP_047002600.1, WP_047002932.1, WP_047003630.1, WP_047003670.1